Organism: Trinickia soli. Proteins placed by automatic annotation (unreviewed entries).

Sub-pathway: glutaryl-CoA from L-lysine
Step 6 of 6: dihydrolipoyllysine-residue succinyltransferase (EC 2.3.1.61). Genes: C0Z19_14355 (A0A2N7W3R8)
  N(6)-[(R)-dihydrolipoyl]-L-lysyl-[protein] + succinyl-CoA = N(6)-[(R)-S(8)-succinyldihydrolipoyl]-L-lysyl-[protein] + CoA [RHEA:15213]

Pathway: L-lysine degradation via saccharopine pathway (amino-acid degradation) in Trinickia soli.
